CTP biosynthesis via salvage pathway in Lactococcus termiticola

Class: Pyrimidine metabolism. Proteins placed by automatic annotation (unreviewed entries).

Sub-pathway: CTP from cytidine
Step 1 of 3: uridine/cytidine kinase (EC 2.7.1.48). Genes: udk_2 (NtB2_01287, A0A2R5HGH3)
  uridine + ATP = UMP + ADP + H(+) [RHEA:16825]
  cytidine + ATP = CMP + ADP + H(+) [RHEA:24674]
